Clusters of the STRING functional association network
Organism: Nicotiana tabacum

NADPH-dependent FMN reductase-like, and Medium-chain dehydrogenase/reductase: LOC107759808, LOC107760499, LOC107761412, LOC107761616, LOC107762151, LOC107762382, LOC107765136, LOC107765034, LOC107766859, LOC107768565, LOC107768667, LOC107769898, LOC107770140, LOC107773447, LOC107774912, LOC107779006, LOC107781123, LOC107781046, LOC107782928, LOC107783673, LOC107783865, LOC107786342, LOC107786454, LOC107788535, LOC107790925, LOC107793479, LOC107797989, LOC107801174, LOC107803476, LOC107804017, LOC107805832, LOC107805876, LOC107808878, LOC107815869, LOC107817434, LOC107818918, LOC107819968, LOC107820139, LOC107824515, LOC107824511, LOC107825579, LOC107826139, LOC107829401, LOC107830424, LOC107830911
NADPH-dependent FMN reductase-like, and Medium-chain dehydrogenase/reductase: LOC107759808, LOC107760499, LOC107761412, LOC107761616, LOC107762151, LOC107762382, LOC107765136, LOC107765034, LOC107766859, LOC107768565, LOC107768667, LOC107769898, LOC107770140, LOC107773447, LOC107774912, LOC107779006, LOC107782928, LOC107783673, LOC107783865, LOC107786342, LOC107786454, LOC107788535, LOC107790925, LOC107793479, LOC107797989, LOC107803476, LOC107804017, LOC107805832, LOC107805876, LOC107808878, LOC107815869, LOC107817434, LOC107820139, LOC107824515, LOC107824511, LOC107825579, LOC107826139, LOC107829401, LOC107830424, LOC107830911
Medium-chain dehydrogenase/reductase, and Flavoprotein WrbA-like: LOC107759808, LOC107760499, LOC107761616, LOC107762151, LOC107765034, LOC107766859, LOC107768565, LOC107773447, LOC107774912, LOC107783673, LOC107783865, LOC107786454, LOC107788535, LOC107797989, LOC107805832, LOC107805876, LOC107808878, LOC107824515, LOC107824511, LOC107825579, LOC107826139, LOC107830911
Medium-chain dehydrogenase/reductase, and Flavoprotein WrbA-like: LOC107759808, LOC107761616, LOC107762151, LOC107765034, LOC107766859, LOC107773447, LOC107774912, LOC107783673, LOC107783865, LOC107786454, LOC107797989, LOC107805832, LOC107808878, LOC107824515, LOC107824511, LOC107826139, LOC107830911
Medium-chain dehydrogenase/reductase, and Flavoprotein WrbA-like: LOC107759808, LOC107761616, LOC107762151, LOC107766859, LOC107773447, LOC107774912, LOC107783865, LOC107808878, LOC107824515, LOC107824511, LOC107830911
Medium-chain dehydrogenase/reductase, and Flavodoxin-like fold: LOC107759808, LOC107761616, LOC107773447, LOC107824515, LOC107824511, LOC107830911
NADPH-dependent FMN reductase-like, and Nitroreductase: LOC107761412, LOC107762382, LOC107765136, LOC107768667, LOC107769898, LOC107770140, LOC107779006, LOC107786342, LOC107793479, LOC107803476, LOC107804017, LOC107815869, LOC107817434, LOC107820139, LOC107829401, LOC107830424
NADPH-dependent FMN reductase-like, and Nitroreductase: LOC107765136, LOC107768667, LOC107769898, LOC107770140, LOC107779006, LOC107803476, LOC107815869, LOC107817434, LOC107820139, LOC107829401, LOC107830424
Nitroreductase, and NADPH-dependent FMN reductase: LOC107769898, LOC107770140, LOC107779006, LOC107815869, LOC107829401, LOC107830424
Mixed, incl. Ubiquitin-binding domain, and HNH endonuclease 5: LOC107762478, LOC107773890, LOC107773971, LOC107775183, LOC107780098, LOC107785251, LOC107789092, LOC107789181, LOC107804303, LOC107809705, LOC107813615, LOC107814185, LOC107818068, LOC107819638, LOC107820425, LOC107821700, LOC107829352, LOC107830130
Mixed, incl. Heme catabolic process, and Protein of unknown function DUF1223: LOC107762478, LOC107775183, LOC107780098, LOC107785251, LOC107809705, LOC107813615, LOC107819638, LOC107820425, LOC107821700, LOC107830130
Heme catabolic process, and Polygalacturonase QRT3-like: LOC107775183, LOC107780098, LOC107809705, LOC107819638, LOC107820425
HNH endonuclease 5, and tRNA C5-cytosine methylation: LOC107789092, LOC107789181, LOC107814185, LOC107818068, LOC107829352
Mixed, incl. tRNA threonylcarbamoyladenosine metabolic process, and Phosphoglycolate phosphatase-like, domain 2: LOC107760931, LOC107761827, LOC107769886, LOC107770939, LOC107773017, LOC107773480, LOC107773621, LOC107774393, LOC107774750, LOC107775596, LOC107775663, LOC107776455, LOC107776453, LOC107776382, LOC107776939, LOC107777062, LOC107779076, LOC107779921, LOC107781033, LOC107781626, LOC107781486, LOC107781930, LOC107783585, LOC107785293, LOC107785350, LOC107785487, LOC107785571, LOC107785935, LOC107786769, LOC107788033, LOC107788360, LOC107790161, LOC107790742, LOC107791015, LOC107791365, LOC107792890, LOC107795283, LOC107795286, LOC107799780, LOC107802047, LOC107803071, LOC107804111, LOC107806198, LOC107807195, LOC107808736, LOC107809702, LOC107810979, LOC107813278, LOC107813685, LOC107815903, LOC107816915, LOC107817564, LOC107818408, LOC107822032, LOC107823693, LOC107823863, LOC107826920, LOC107828505, LOC107831626, TIMPB
Mixed, incl. tRNA threonylcarbamoyladenosine metabolic process, and Phosphoglycolate phosphatase-like, domain 2: LOC107760931, LOC107761827, LOC107769886, LOC107773017, LOC107773480, LOC107774393, LOC107774750, LOC107775596, LOC107775663, LOC107776453, LOC107776382, LOC107776939, LOC107777062, LOC107779076, LOC107779921, LOC107781033, LOC107781626, LOC107781486, LOC107781930, LOC107783585, LOC107785293, LOC107785350, LOC107785487, LOC107785571, LOC107785935, LOC107786769, LOC107788033, LOC107790742, LOC107791015, LOC107791365, LOC107792890, LOC107795283, LOC107795286, LOC107802047, LOC107803071, LOC107804111, LOC107807195, LOC107808736, LOC107810979, LOC107813278, LOC107813685, LOC107815903, LOC107817564, LOC107822032, LOC107823693, LOC107826920, LOC107828505, TIMPB
tRNA threonylcarbamoyladenosine metabolic process, and Phosphoglycolate phosphatase-like, domain 2: LOC107760931, LOC107761827, LOC107769886, LOC107773017, LOC107773480, LOC107774393, LOC107774750, LOC107775596, LOC107775663, LOC107776453, LOC107776382, LOC107776939, LOC107779076, LOC107779921, LOC107781033, LOC107781626, LOC107781486, LOC107781930, LOC107783585, LOC107785293, LOC107785350, LOC107785487, LOC107785571, LOC107785935, LOC107786769, LOC107788033, LOC107790742, LOC107791365, LOC107795283, LOC107795286, LOC107803071, LOC107804111, LOC107807195, LOC107810979, LOC107813278, LOC107813685, LOC107815903, LOC107817564, LOC107822032, LOC107823693, LOC107826920, LOC107828505
tRNA threonylcarbamoyladenosine metabolic process, and Threonylcarbamoyl-AMP synthase-like domain: LOC107761827, LOC107769886, LOC107773480, LOC107774393, LOC107774750, LOC107775596, LOC107776453, LOC107776382, LOC107781033, LOC107781626, LOC107781486, LOC107785293, LOC107785487, LOC107785571, LOC107785935, LOC107786769, LOC107788033, LOC107795283, LOC107795286, LOC107803071, LOC107804111, LOC107807195, LOC107815903, LOC107828505
EKC/KEOPS complex, and tRNA N6-adenosine threonylcarbamoyltransferase, TsaD: LOC107773480, LOC107774393, LOC107774750, LOC107775596, LOC107776382, LOC107781626, LOC107781486, LOC107785293, LOC107785487, LOC107785571, LOC107785935, LOC107788033, LOC107804111, LOC107815903, LOC107828505
EKC/KEOPS complex: LOC107773480, LOC107774750, LOC107775596, LOC107781486, LOC107785293, LOC107785571, LOC107785935, LOC107788033, LOC107815903, LOC107828505
EKC/KEOPS complex: LOC107774750, LOC107781486, LOC107785293, LOC107785571, LOC107828505
Threonylcarbamoyl-AMP synthase-like domain, and Formiminotransferase, C-terminal subdomain: LOC107776453, LOC107781033, LOC107786769, LOC107795283, LOC107795286, LOC107803071, LOC107807195
Mixed, incl. Protein CbbY-like, and 2-amino-3-carboxymuconate-6-semialdehyde decarboxylase: LOC107760931, LOC107776939, LOC107779076, LOC107779921, LOC107783585, LOC107790742, LOC107791365, LOC107817564, LOC107822032, LOC107823693, LOC107826920
2-amino-3-carboxymuconate-6-semialdehyde decarboxylase, and Protein CbbY-like: LOC107776939, LOC107779076, LOC107783585, LOC107790742, LOC107817564, LOC107826920
Mixed, incl. Essential protein Yae1, N-terminal, and Formiminotransferase, C-terminal subdomain: LOC107770939, LOC107773621, LOC107776455, LOC107788360, LOC107790161, LOC107799780, LOC107806198, LOC107809702, LOC107816915, LOC107818408, LOC107823863, LOC107831626
Essential protein Yae1, N-terminal: LOC107788360, LOC107799780, LOC107806198, LOC107818408, LOC107831626
Mixed, incl. CID8-like protein, RNA recognition motif 2, and Protein of unknown function DUF3755: LOC107759468, LOC107759782, LOC107763460, LOC107764091, LOC107764595, LOC107767053, LOC107768010, LOC107768645, LOC107769148, LOC107770045, LOC107770111, LOC107770754, LOC107772016, LOC107772028, LOC107772021, LOC107774591, LOC107777393, LOC107778130, LOC107780050, LOC107781575, LOC107784298, LOC107784703, LOC107785205, LOC107785476, LOC107787772, LOC107787754, LOC107790789, LOC107791984, LOC107792165, LOC107795304, LOC107804661, LOC107806291, LOC107806506, LOC107807001, LOC107807504, LOC107812478, LOC107815870, LOC107816131, LOC107817581, LOC107820513, LOC107821627, LOC107824402, LOC107825945, LOC107826271, LOC107831827, LOC107766289, LOC107825328
Mixed, incl. CID8-like protein, RNA recognition motif 2, and Protein of unknown function DUF3755: LOC107759468, LOC107759782, LOC107763460, LOC107764091, LOC107764595, LOC107767053, LOC107768010, LOC107768645, LOC107769148, LOC107770045, LOC107770754, LOC107772016, LOC107772028, LOC107772021, LOC107774591, LOC107777393, LOC107781575, LOC107784298, LOC107784703, LOC107785205, LOC107785476, LOC107787772, LOC107787754, LOC107791984, LOC107792165, LOC107795304, LOC107804661, LOC107806291, LOC107806506, LOC107807504, LOC107812478, LOC107815870, LOC107816131, LOC107817581, LOC107820513, LOC107821627, LOC107824402, LOC107825945, LOC107826271, LOC107831827, LOC107825328
Mixed, incl. CID8-like protein, RNA recognition motif 2, and Protein of unknown function DUF3755: LOC107759468, LOC107759782, LOC107763460, LOC107764091, LOC107764595, LOC107767053, LOC107768010, LOC107768645, LOC107770045, LOC107770754, LOC107772016, LOC107772028, LOC107772021, LOC107774591, LOC107781575, LOC107784298, LOC107784703, LOC107785205, LOC107785476, LOC107787772, LOC107787754, LOC107791984, LOC107792165, LOC107795304, LOC107804661, LOC107806506, LOC107815870, LOC107816131, LOC107817581, LOC107820513, LOC107821627, LOC107824402, LOC107825945, LOC107831827, LOC107825328
Protein of unknown function DUF3755, and CID8-like protein, RNA recognition motif 1: LOC107764091, LOC107764595, LOC107768645, LOC107770754, LOC107772028, LOC107772021, LOC107774591, LOC107781575, LOC107784298, LOC107785476, LOC107787772, LOC107787754, LOC107791984, LOC107792165, LOC107804661, LOC107806506, LOC107820513, LOC107825328
Mixed, incl. Protein of unknown function DUF3755, and CID8-like protein, RNA recognition motif 1: LOC107770754, LOC107772028, LOC107774591, LOC107785476, LOC107787772, LOC107787754, LOC107791984, LOC107792165, LOC107804661, LOC107806506, LOC107820513, LOC107825328
Mixed, incl. Protein SPIRAL1-like, and Protein of unknown function DUF3755: LOC107774591, LOC107787772, LOC107787754, LOC107804661, LOC107806506
Polyadenylate-binding protein-interacting protein 5/6/7, CUE domain, and CID8-like protein, RNA recognition motif 2: LOC107759782, LOC107767053, LOC107768010, LOC107784703, LOC107795304, LOC107816131, LOC107817581, LOC107821627, LOC107824402, LOC107825945, LOC107831827
Polyadenylate-binding protein-interacting protein 5/6/7, CUE domain, and CID8-like protein, RNA recognition motif 2: LOC107759782, LOC107784703, LOC107795304, LOC107824402, LOC107825945, LOC107831827
UBL3-like, and Leucine-rich repeat - CC (cysteine-containing) subfamily: LOC107769148, LOC107777393, LOC107806291, LOC107812478, LOC107826271
Protein of unknown function DUF3755, and Protein-only RNase P: LOC107770111, LOC107778130, LOC107780050, LOC107790789, LOC107807001, LOC107766289
Mixed, incl. Protein ENHANCED DISEASE RESISTANCE 2, C-terminal, and Protein of unknown function DUF3755: LOC107766038, LOC107770021, LOC107773383, LOC107774871, LOC107779997, LOC107783669, LOC107784721, LOC107785140, LOC107786677, LOC107790534, LOC107792282, LOC107793880, LOC107796786, LOC107802771, LOC107805863, LOC107807335, LOC107811445, LOC107812099, LOC107814265, LOC107815645, LOC107818147, LOC107821303, LOC107821592, LOC107822603, LOC107823853, LOC107826891
Mixed, incl. Protein ENHANCED DISEASE RESISTANCE 2, C-terminal, and Plant protein 1589 of unknown function (A_thal_3526): LOC107766038, LOC107770021, LOC107774871, LOC107779997, LOC107783669, LOC107784721, LOC107785140, LOC107792282, LOC107793880, LOC107796786, LOC107805863, LOC107807335, LOC107812099, LOC107814265, LOC107815645, LOC107818147, LOC107821592, LOC107822603
Mixed, incl. Protein ENHANCED DISEASE RESISTANCE 2, C-terminal: LOC107770021, LOC107779997, LOC107785140, LOC107792282, LOC107793880, LOC107805863, LOC107807335, LOC107812099, LOC107815645, LOC107818147, LOC107821592
Mixed, incl. Protein ENHANCED DISEASE RESISTANCE 2, C-terminal: LOC107770021, LOC107779997, LOC107792282, LOC107793880, LOC107805863, LOC107821592
Plant protein 1589 of unknown function (A_thal_3526), and Protein ENHANCED DISEASE RESISTANCE 2, C-terminal: LOC107766038, LOC107774871, LOC107796786, LOC107814265, LOC107822603
